A KEGG organism pathway
Organism: Eutrema salsugineum (saltwater cress) (Eukaryotes > Plants > Eudicots > Mustard family)
Projected from a reference pathway through KEGG orthologs, so not all of it need apply to this organism.

Genes:
* EUTSA_v10014312mg: hypothetical protein [K01934; EC 6.3.3.2]
* EUTSA_v10018779mg: hypothetical protein [K01934; EC 6.3.3.2]
* EUTSA_v10000791mg: hypothetical protein [K05681]
* EUTSA_v10003766mg: hypothetical protein [K05681]
* EUTSA_v10006960mg: hypothetical protein [K05681]
* EUTSA_v10007027mg: hypothetical protein [K05681]
* EUTSA_v10010138mg: hypothetical protein [K05681]
* EUTSA_v10010146mg: hypothetical protein [K05681]
* EUTSA_v10010147mg: hypothetical protein [K05681]
* EUTSA_v10010159mg: hypothetical protein [K05681]
* EUTSA_v10010176mg: hypothetical protein [K05681]
* EUTSA_v10010975mg: hypothetical protein [K05681]
* EUTSA_v10011278mg: hypothetical protein [K05681]
* EUTSA_v10011282mg: hypothetical protein [K05681]
* EUTSA_v10011974mg: hypothetical protein [K05681]
* EUTSA_v10012760mg: hypothetical protein [K05681]
* EUTSA_v10012786mg: hypothetical protein [K05681]
* EUTSA_v10012962mg: hypothetical protein [K05681]
* EUTSA_v10013050mg: hypothetical protein [K05681]
* EUTSA_v10016295mg: hypothetical protein [K05681]
* EUTSA_v10016300mg: hypothetical protein [K05681]
* EUTSA_v10020189mg: hypothetical protein [K05681]
* EUTSA_v10020198mg: hypothetical protein [K05681]
* EUTSA_v10022588mg: hypothetical protein [K05681]
* EUTSA_v10024656mg: hypothetical protein [K05681]
* EUTSA_v10026876mg: hypothetical protein [K05681]
* EUTSA_v10010319mg: hypothetical protein [K01930; EC 6.3.2.17]
* EUTSA_v10013069mg: hypothetical protein [K01930; EC 6.3.2.17]
* EUTSA_v10020301mg: hypothetical protein [K01930; EC 6.3.2.17]
* EUTSA_v10003888mg: hypothetical protein [K00600; EC 2.1.2.1]
* EUTSA_v10007136mg: hypothetical protein [K00600; EC 2.1.2.1]
* EUTSA_v10018408mg: hypothetical protein [K00600; EC 2.1.2.1]
* EUTSA_v10024908mg: hypothetical protein [K00600; EC 2.1.2.1]
* EUTSA_v10024909mg: hypothetical protein [K00600; EC 2.1.2.1]
* EUTSA_v10024934mg: hypothetical protein [K00600; EC 2.1.2.1]
* EUTSA_v10025102mg: hypothetical protein [K00600; EC 2.1.2.1]
* EUTSA_v10004584mg: hypothetical protein [K00547; EC 2.1.1.10]
* EUTSA_v10006074mg: hypothetical protein [K00547; EC 2.1.1.10]
* EUTSA_v10021051mg: hypothetical protein [K00547; EC 2.1.1.10]

This pathway is Folate transport and metabolism - Eutrema salsugineum (saltwater cress).
KEGG pathway eus04981
Class: Organismal Systems > Digestive system
